A KEGG organism pathway
Organism: Salicibibacter cibarius (Prokaryotes > Bacteria > Bacilli > Salicibibacter)
The steps and any description are KEGG's general ones. This genome's genes are matched to them by orthology.

[Reactions]
- UDP-glucose <=> UDP-glucuronate. UDP-glucose + H2O + 2 NAD+ <=> UDP-glucuronate + 2 NADH + 2 H+ (R00286, EC 1.1.1.22). Catalysed by UDPglucose 6-dehydrogenase: HUG15_21605.
- Xylitol <=> D-Xylulose. Xylitol + NAD+ <=> D-Xylulose + NADH + H+ (R01896, EC 1.1.1.14). Catalysed by L-iditol 2-dehydrogenase: HUG15_13850, HUG15_07125, HUG15_09245.
- D-Xylulose <=> D-Xylulose 5-phosphate. ATP + D-Xylulose <=> ADP + D-Xylulose 5-phosphate (R01639, EC 2.7.1.17). Catalysed by xylulokinase: HUG15_09175.
- D-Glucose 1-phosphate => UDP-glucose. UTP + D-Glucose 1-phosphate <=> Diphosphate + UDP-glucose (R00289, EC 2.7.7.9). Catalysed by UTP--glucose-1-phosphate uridylyltransferase: galU (HUG15_21610).
- D-Mannonate <=> 2-Dehydro-3-deoxy-D-gluconate. D-Mannonate <=> 2-Dehydro-3-deoxy-D-gluconate + H2O (R05606, EC 4.2.1.8). Catalysed by mannonate dehydratase: uxuA (HUG15_09165).
- D-Ribulose 5-phosphate <=> D-Xylulose 5-phosphate (R01529, EC 5.1.3.1). Catalysed by ribulose-phosphate 3-epimerase: HUG15_14405.
- L-Ribulose 5-phosphate <=> L-Xylulose 5-phosphate (R03244, EC 5.1.3.22). Catalysed by L-ribulose-5-phosphate 3-epimerase: HUG15_17680.

The pathway described above: Pentose and glucuronate interconversions - Salicibibacter cibarius
KEGG pathway scia00040
Class: Metabolism > Carbohydrate metabolism
